# Inositol phosphate metabolism - Acidihalobacter aeolianus
KEGG pathway aaeo00562
Organism: Acidihalobacter aeolianus (Prokaryotes > Bacteria > other Gammaproteobacteria > Acidihalobacter)
Projected from a reference pathway through KEGG orthologs, so not all of it need apply to this organism.
Class: Metabolism > Carbohydrate metabolism

## Reactions
- 1D-myo-Inositol 3-phosphate => myo-Inositol. 1D-myo-Inositol 3-phosphate + H2O <=> myo-Inositol + Orthophosphate (R01187, EC 3.1.3.25). Catalysed by myo-inositol-1(or 4)-monophosphatase: BJI67_07125, BJI67_12760.
- 1-Phosphatidyl-D-myo-inositol => Inositol 1-phosphate. 1-Phosphatidyl-D-myo-inositol + H2O <=> Inositol 1-phosphate + 1,2-Diacyl-sn-glycerol (R03332, EC 3.1.4.3). Catalysed by phospholipase C: BJI67_04835.
- Inositol 1-phosphate => myo-Inositol. Inositol 1-phosphate + H2O <=> myo-Inositol + Orthophosphate (R01185, EC 3.1.3.25). Catalysed by myo-inositol-1(or 4)-monophosphatase: BJI67_07125, BJI67_12760.
- 3-Oxopropanoate => Acetyl-CoA. 3-Oxopropanoate + CoA + NAD+ <=> Acetyl-CoA + CO2 + NADH + H+ (R00705, EC 1.2.1.18, 1.2.1.27). Catalysed by malonate-semialdehyde dehydrogenase (acetylating) / methylmalonate-semialdehyde dehydrogenase: BJI67_05355.
- 3-Oxopropanoate => Acetyl-CoA. 3-Oxopropanoate + CoA + NADP+ <=> Acetyl-CoA + CO2 + NADPH + H+ (R00706, EC 1.2.1.18). Catalysed by malonate-semialdehyde dehydrogenase (acetylating) / methylmalonate-semialdehyde dehydrogenase: BJI67_05355.
- Glycerone phosphate => D-Glyceraldehyde 3-phosphate. D-Glyceraldehyde 3-phosphate <=> Glycerone phosphate (R01015, EC 5.3.1.1). Catalysed by triosephosphate isomerase (TIM): BJI67_09840.
- myo-Inositol 4-phosphate => myo-Inositol. myo-Inositol 4-phosphate + H2O <=> myo-Inositol + Orthophosphate (R01186, EC 3.1.3.25). Catalysed by myo-inositol-1(or 4)-monophosphatase: BJI67_07125, BJI67_12760.

## Other genes on the map
- BJI67_02505: hypothetical protein [K21302; EC 3.1.3.64]
